Pathway: Nitrogen metabolism - Aquimarina sp. BL5
KEGG pathway aqb00910
Organism: Aquimarina sp. BL5 (Prokaryotes > Bacteria > Bacteroidota > Aquimarina)
The steps and any description are KEGG's general ones. This genome's genes are matched to them by orthology.
Class: Metabolism > Energy metabolism

Assimilatory nitrate reduction, nitrate => ammonia (module M00531, partly present)
Step 1: Nitrate => Nitrite. Nitrite + H2O + 2 Oxidized ferredoxin <=> Nitrate + 2 Reduced ferredoxin (R00791, EC 1.7.7.2). Catalysed by ferredoxin-nitrate reductase: D1818_23120.
Step 2: Nitrite => Ammonia. Ammonia + 3 NAD+ + 2 H2O <=> Nitrite + 3 NADH + 3 H+ (R00787, EC 1.7.1.15). Catalysed by nitrite reductase (NADH) large subunit: D1818_23025; nitrite reductase (NADH) small subunit: nirD (D1818_23020).

Further reactions
- Ammonia => L-Glutamine. ATP + L-Glutamate + Ammonia <=> ADP + Orthophosphate + L-Glutamine (R00253, EC 6.3.1.2). Catalysed by glutamine synthetase: D1818_20530, D1818_20535.
- L-Glutamate <=> Ammonia. L-Glutamate + NADP+ + H2O <=> 2-Oxoglutarate + Ammonia + NADPH + H+ (R00248, EC 1.4.1.13, 1.4.1.4). Catalysed by glutamate dehydrogenase (NADP+): D1818_13375; glutamate synthase (NADPH) large chain: D1818_05765; glutamate synthase (NADPH) small chain: D1818_05760.
- L-Glutamine => L-Glutamate. 2 L-Glutamate + NADP+ <=> L-Glutamine + 2-Oxoglutarate + NADPH + H+ (R00114, EC 1.4.1.13). Catalysed by glutamate synthase (NADPH) large chain: D1818_05765; glutamate synthase (NADPH) small chain: D1818_05760.
- CO2 => HCO3-. HCO3- + H+ <=> CO2 + H2O (R10092, EC 4.2.1.1). Catalysed by carbonic anhydrase: D1818_13595; carbonic anhydrase: D1818_15585.
- Nitrile => Ammonia. Nitrile + 2 H2O <=> Carboxylate + Ammonia (R00540, EC 3.5.5.1). Catalysed by nitrilase: D1818_16920.

Other genes on the map
- D1818_23045: MFS transporter [K02575]
- D1818_23050: nitrate ABC transporter substrate-binding protein [K15576]
- D1818_23055: ABC transporter permease subunit [K15577]
- D1818_23060: ABC transporter ATP-binding protein [K15578; EC 7.3.2.4]
- D1818_23065: ABC transporter ATP-binding protein [K15579]
